Organism: Chryseobacterium aquifrigidense. Proteins placed by automatic annotation (unreviewed entries).

Sub-pathway: phosphatidylethanolamine from CDP-diacylglycerol
Step 2 of 2: phosphatidylserine decarboxylase (EC 4.1.1.65). Genes: psd (FB551_3556, A0A543EC53)
  a 1,2-diacyl-sn-glycero-3-phospho-L-serine + H(+) = a 1,2-diacyl-sn-glycero-3-phosphoethanolamine + CO2 [RHEA:20828]

Pathway: phosphatidylethanolamine biosynthesis (phospholipid metabolism) in Chryseobacterium aquifrigidense.
